Organism: Caedimonas varicaedens. Proteins placed by automatic annotation (unreviewed entries).

Member: tRNA (guanine(46)-N(7))-methyltransferase (EC 2.1.1.33). Genes: trmB (Cva_01254, A0A0K8MDJ4)
  guanosine(46) in tRNA + S-adenosyl-L-methionine = N(7)-methylguanosine(46) in tRNA + S-adenosyl-L-homocysteine [RHEA:42708]

Pathway: N(7)-methylguanine-tRNA biosynthesis (trna modification) in Caedimonas varicaedens.
